Phytocassane biosynthesis

Organism: Panicum hallii ("FIL2")
Source: Plant Reactome R-PHA-1119583; GO: diterpene phytoalexin biosynthetic process (GO:0051502)

Inferred computationally, by protein orthology, from the curated rice pathway; names of forms and residue numbers follow that pathway's proteins.

Part of: Secondary metabolism

Steps:

Step 1: ent-copalyl diphosphate->ent-cassa-12,15-diene+diphosphate
ent-copalyl diphosphate => ent-cassa-12,15-diene + PPi
Takes place in: cytosol
Enzyme or catalyst: GQ55_7G279600, ent-cassa-12,15-diene synthase activity (EC 4.2.3.28)
Where:
  ent-copalyl diphosphate = 5beta,9alpha,10alpha-labda-8(20),13-dien-15-yl diphosphate

Members (1): GQ55_7G279600